Organism: Flagellimonas aquimarina. Proteins placed by automatic annotation (unreviewed entries).

Member: dTDP-4-dehydrorhamnose 3,5-epimerase (EC 5.1.3.13). Genes: rfbC (DKG77_00845, A0A316L0J4)
  dTDP-4-dehydro-6-deoxy-alpha-D-glucose = dTDP-4-dehydro-beta-L-rhamnose [RHEA:16969]
Member: dTDP-4-dehydrorhamnose reductase (EC 1.1.1.133). Genes: DKG77_14950 (A0A316KXY0), rfbD (DKG77_00840, A0A316L3A6)
  dTDP-beta-L-rhamnose + NADP(+) = dTDP-4-dehydro-beta-L-rhamnose + NADPH + H(+) [RHEA:21796]

Pathway: dTDP-L-rhamnose biosynthesis (carbohydrate biosynthesis) in Flagellimonas aquimarina.
